# Heyndrickxia vini JCM 19841

Carbohydrate-active enzymes of this genome, by CAZy family (locus or protein name [GenBank protein]).
Taxonomy ID: 1476025
Lineage: cellular organisms; Bacteria; Bacillati; Bacillota; Bacilli; Caryophanales; Bacillaceae; Heyndrickxia
Glycoside Hydrolases (GH) in 28 proteins; GlycosylTransferases (GT) in 20 proteins; Polysaccharide Lyases (PL) in 1 proteins; Carbohydrate Esterases (CE) in 7 proteins; Carbohydrate-Binding Modules (CBM) in 8 proteins

GH1 (5): I5776_18740 [QQZ09002.1]; I5776_04325 [QQZ10190.1]; I5776_05630 [QQZ10417.1]; I5776_02485 (AscB) [QQZ09862.1]; I5776_02490 [QQZ09863.1]
GH3 (2): I5776_18075 [QQZ08904.1]; I5776_04040 (NagZ) (fragment) [QQZ10140.1]
GH4 (2): I5776_04355 [QQZ10196.1]; I5776_03975 [QQZ10127.1]
GH13 (4): I5776_14360 [QQZ08250.1]; I5776_05800 [QQZ10446.1]; I5776_05805 [QQZ11443.1]; I5776_04675 (TreC) [QQZ10257.1]
GH18 (1): I5776_10335 [QQZ11250.1]
GH19 (1): I5776_03410 [QQZ10028.1]
GH23 (1): I5776_14130 [QQZ08206.1]
GH73 (3): I5776_16620 [QQZ08643.1]; I5776_04215 [QQZ10170.1]; I5776_05230 [QQZ10351.1]
GH84 (1): I5776_03875 [QQZ10107.1]
GH101 (1): I5776_03565 [QQZ11399.1]
GH112 (1): I5776_03590 (GnpA) [QQZ10059.1]
GH170 (2): I5776_17780 [QQZ08850.1]; I5776_20325 [QQZ11629.1]
GHnc (1): I5776_10420 (fragment) [QQZ11266.1]
GT1 (1): I5776_05495 [QQZ11432.1]
GT2 (2): I5776_14040 [QQZ08190.1]; I5776_05220 [QQZ10349.1]
GT4 (6): I5776_12250 [QQZ07862.1]; I5776_14060 [QQZ08194.1]; I5776_05205 [QQZ10346.1]; I5776_05210 [QQZ10347.1]; I5776_09230 (BshA) [QQZ11047.1]; I5776_03645 [QQZ10069.1]
GT26 (1): I5776_04645 [QQZ10251.1]
GT28 (1): I5776_16575 [QQZ08635.1]
GT51 (4): I5776_20165 [QQZ09247.1]; I5776_14795 [QQZ08334.1]; I5776_09290 [QQZ11058.1]; I5776_06745 [QQZ10591.1]
GT119 (4): I5776_05880 [QQZ10459.1]; I5776_13180 (SpovE) [QQZ08031.1]; I5776_13410 [QQZ08076.1]; I5776_19760 [QQZ09174.1]
GTnc (1): I5776_14000 [QQZ08185.1]
PL9 (1): I5776_18005 [QQZ08892.1]
CE4 (5): I5776_12470 [QQZ07902.1]; I5776_16900 (PdaA) [QQZ08695.1]; I5776_15220 [QQZ08408.1]; I5776_00935 (PdaB) [QQZ09598.1]; I5776_00900 [QQZ09592.1]
CE9 (1): I5776_03175 (NagA) [QQZ09985.1]
CE14 (1): I5776_09225 (Bshb1) [QQZ11046.1]
CBM50 (4): I5776_17905 [QQZ08874.1]; I5776_08935 [QQZ10990.1]; I5776_07295 (SpoviD) [QQZ10693.1]; I5776_08965 [QQZ10996.1]
CBM50+CBM50+CBM50 (1): I5776_03235 [QQZ11393.1]
CBM50+CBM50+CBM50+GH18 (1): I5776_08650 [QQZ10938.1]
CBM50+CBM50+GH18 (2): I5776_00110 [QQZ09467.1]; I5776_04495 [QQZ10222.1]